# Tpbg
Organism: Mus musculus (translated from human by orthology)
Identifier: Q9Z0L0
Protein name: Trophoblast glycoprotein

Regulation collected from pathway and interaction resources:
Gipc1 (PDZ domain-containing protein GIPC1) acts on Tpbg [DOMINO, HPRD, LMPID, Lit-BM-17, PDZBase, SPIKE; PMID 11798178]